Pathway: O-Antigen nucleotide sugar biosynthesis - Geobacter benzoatilyticus
KEGG pathway gbz00541
Organism: Geobacter benzoatilyticus (Prokaryotes > Bacteria > Thermodesulfobacteriota > Geobacter)
Derived from the reference map by orthology, which does not show that the pathway is active here.
Class: Metabolism > Glycan biosynthesis and metabolism

CMP-KDO biosynthesis, ribulose-5P => CMP-KDO (module M00063, complete in this genome)
Step 1: D-Ribulose 5-phosphate <=> D-Arabinose 5-phosphate. D-Arabinose 5-phosphate <=> D-Ribulose 5-phosphate (R01530, EC 5.3.1.13). Catalysed by arabinose-5-phosphate isomerase: JZM60_11680.
Step 2: D-Arabinose 5-phosphate => 3-Deoxy-D-manno-octulosonate 8-phosphate. 3-Deoxy-D-manno-octulosonate 8-phosphate + Orthophosphate <=> Phosphoenolpyruvate + D-Arabinose 5-phosphate + H2O (R03254, EC 2.5.1.55). Catalysed by 2-dehydro-3-deoxyphosphooctonate aldolase (KDO 8-P synthase): kdsA (JZM60_11675).
Step 3: 3-Deoxy-D-manno-octulosonate 8-phosphate => 3-Deoxy-D-manno-octulosonate. 3-Deoxy-D-manno-octulosonate 8-phosphate + H2O <=> 3-Deoxy-D-manno-octulosonate + Orthophosphate (R03350, EC 3.1.3.45). Catalysed by 3-deoxy-D-manno-octulosonate 8-phosphate phosphatase (KDO 8-P phosphatase): JZM60_11685.
Step 4: 3-Deoxy-D-manno-octulosonate => CMP-3-deoxy-D-manno-octulosonate. CTP + 3-Deoxy-D-manno-octulosonate <=> Diphosphate + CMP-3-deoxy-D-manno-octulosonate (R03351, EC 2.7.7.38). Catalysed by 3-deoxy-manno-octulosonate cytidylyltransferase (CMP-KDO synthetase): kdsB (JZM60_11665).

dTDP-L-Rha biosynthesis, Glc-1P => dTDP-L-Rha (module M00793, complete in this genome)
Step 1: D-Glucose 1-phosphate => dTDP-glucose. dTTP + D-Glucose 1-phosphate <=> Diphosphate + dTDP-glucose (R02328, EC 2.7.7.24). Catalysed by glucose-1-phosphate thymidylyltransferase: rfbA (JZM60_10620).
Step 2: dTDP-glucose => dTDP-4-oxo-6-deoxy-D-glucose. dTDP-glucose <=> dTDP-4-oxo-6-deoxy-D-glucose + H2O (R06513, EC 4.2.1.46). Catalysed by dTDP-glucose 4,6-dehydratase: rfbB (JZM60_10355).
Step 3: dTDP-4-oxo-6-deoxy-D-glucose <=> dTDP-4-dehydro-beta-L-rhamnose (R06514, EC 5.1.3.13). Catalysed by dTDP-4-dehydrorhamnose 3,5-epimerase: rfbC (JZM60_02305), JZM60_10625.
Step 4: dTDP-4-dehydro-beta-L-rhamnose => dTDP-L-rhamnose. dTDP-L-rhamnose + NADP+ <=> dTDP-4-dehydro-beta-L-rhamnose + NADPH + H+ (R02777, EC 1.1.1.133). Catalysed by dTDP-4-dehydrorhamnose reductase: rfbD (JZM60_02300), rfbD (JZM60_10360).

GDP-L-Fuc biosynthesis, GDP-Man => GDP-L-Fuc (module M01016, complete in this genome)
Step 1: GDP-mannose => GDP-4-dehydro-6-deoxy-D-mannose. GDP-mannose <=> GDP-4-dehydro-6-deoxy-D-mannose + H2O (R00888, EC 4.2.1.47). Catalysed by GDPmannose 4,6-dehydratase: gmd (JZM60_11940).
Step 2: GDP-4-dehydro-6-deoxy-D-mannose => GDP-L-fucose. GDP-L-fucose + NADP+ <=> GDP-4-dehydro-6-deoxy-D-mannose + NADPH + H+ (R05692, EC 1.1.1.271). Catalysed by GDP-L-fucose synthase: JZM60_11945.

ADP-LDmanHep biosynthesis, sedoheptulose-7P => ADP-LDmanHep (module M00064, partly present)
Step 1: Sedoheptulose 7-phosphate <=> D-glycero-beta-D-manno-Heptose 7-phosphate (R05645, EC 5.3.1.28). Catalysed by D-sedoheptulose 7-phosphate isomerase: JZM60_10600.
Step 2: D-glycero-beta-D-manno-Heptose 7-phosphate => D-glycero-beta-D-manno-Heptose 1,7-bisphosphate. ATP + D-glycero-beta-D-manno-Heptose 7-phosphate <=> ADP + D-glycero-beta-D-manno-Heptose 1,7-bisphosphate (R05646, EC 2.7.1.167). Catalysed by D-beta-D-heptose 7-phosphate kinase / D-beta-D-heptose 1-phosphate adenosyltransferase: rfaE1 (JZM60_10610).
Step 3: D-glycero-beta-D-manno-Heptose 1,7-bisphosphate => D-glycero-beta-D-manno-Heptose 1-phosphate. D-glycero-beta-D-manno-Heptose 1,7-bisphosphate + H2O <=> D-glycero-beta-D-manno-Heptose 1-phosphate + Orthophosphate (R05647, EC 3.1.3.82). Catalysed by D-glycero-D-manno-heptose 1,7-bisphosphate phosphatase: gmhB (JZM60_10615).
Step 4: D-glycero-beta-D-manno-Heptose 1-phosphate => ADP-D-glycero-beta-D-manno-heptose. ATP + D-glycero-beta-D-manno-Heptose 1-phosphate <=> Diphosphate + ADP-D-glycero-beta-D-manno-heptose (R05644, EC 2.7.7.70). Catalysed by D-beta-D-heptose 7-phosphate kinase / D-beta-D-heptose 1-phosphate adenosyltransferase: rfaE1.
Step 5: ADP-D-glycero-beta-D-manno-heptose => ADP-L-glycero-beta-D-manno-heptose. Reaction R05176. No gene is listed for this step.

GDP-DDmanHep biosynthesis, sedoheptulose-7P => GDP-DDmanHep (module M01028, partly present)
Step 1: Sedoheptulose 7-phosphate <=> D-glycero-alpha-D-manno-Heptose 7-phosphate (R09769, EC 5.3.1.28). Catalysed by D-sedoheptulose 7-phosphate isomerase: JZM60_10600.
Step 2: D-glycero-alpha-D-manno-Heptose 7-phosphate => D-glycero-alpha-D-manno-Heptose 1,7-bisphosphate. Reaction R09770. No gene is listed for this step.
Step 3: D-glycero-alpha-D-manno-Heptose 1,7-bisphosphate => D-glycero-alpha-D-manno-Heptose 1-phosphate. D-glycero-alpha-D-manno-Heptose 1,7-bisphosphate + H2O <=> D-glycero-alpha-D-manno-Heptose 1-phosphate + Orthophosphate (R09771, EC 3.1.3.83). Catalysed by D-glycero-D-manno-heptose 1,7-bisphosphate phosphatase: gmhB.
Step 4: D-glycero-alpha-D-manno-Heptose 1-phosphate => GDP-D-glycero-alpha-D-manno-heptose. Reaction R09772. No gene is listed for this step.

CDP-Abe biosynthesis, Glc-1P => CDP-Abe (module M01030, partly present)
Step 1: D-Glucose 1-phosphate <=> CDP-glucose. CTP + D-Glucose 1-phosphate <=> Diphosphate + CDP-glucose (R00956, EC 2.7.7.33). Catalysed by glucose-1-phosphate cytidylyltransferase: rfbF (JZM60_02320).
Step 2: CDP-glucose => CDP-4-dehydro-6-deoxy-D-glucose. CDP-glucose <=> CDP-4-dehydro-6-deoxy-D-glucose + H2O (R02426, EC 4.2.1.45). Catalysed by CDP-glucose 4,6-dehydratase: rfbG (JZM60_02315).
Step 3: CDP-4-dehydro-6-deoxy-D-glucose => CDP-4-dehydro-3,6-dideoxy-D-glucose. Reaction R03391 or R03392. No gene is listed for this step.
Step 4: CDP-4-dehydro-3,6-dideoxy-D-glucose => CDP-abequose. Reaction R08711. No gene is listed for this step.

UDP-GalNAcA biosynthesis, UDP-GlcNAc => UDP-GalNAcA (module M01036, partly present)
Step 1: UDP-N-acetyl-alpha-D-glucosamine => UDP-N-acetyl-2-amino-2-deoxy-D-glucuronate. UDP-N-acetyl-alpha-D-glucosamine + 2 NAD+ + H2O <=> UDP-N-acetyl-2-amino-2-deoxy-D-glucuronate + 2 NADH + 2 H+ (R00421, EC 1.1.1.136). Catalysed by UDP-N-acetyl-D-glucosamine/UDP-N-acetyl-D-galactosamine dehydrogenase: JZM60_12945.
Step 2: UDP-N-acetyl-2-amino-2-deoxy-D-glucuronate <=> UDP-N-acetyl-D-galactosaminuronic acid. Reaction R08706. No gene is listed for this step.
Step 3: From the substrate of step 1: UDP-N-acetyl-alpha-D-glucosamine => UDP-N-acetyl-D-galactosamine. Reaction R00418. No gene is listed for this step.
Step 4: UDP-N-acetyl-D-galactosamine => UDP-N-acetyl-D-galactosaminuronic acid. UDP-N-acetyl-D-galactosamine + 2 NAD+ + H2O <=> UDP-N-acetyl-D-galactosaminuronic acid + 2 NADH + 2 H+ (R06894, EC 1.1.1.-). Catalysed by UDP-N-acetyl-D-glucosamine/UDP-N-acetyl-D-galactosamine dehydrogenase: JZM60_12945.

Further reactions
- UDP-N-acetyl-alpha-D-glucosamine => UDP-2-acetamido-2,6-dideoxy-beta-L-arabino-hexos-4-ulose. UDP-N-acetyl-alpha-D-glucosamine <=> UDP-2-acetamido-2,6-dideoxy-beta-L-arabino-hexos-4-ulose + H2O (R09697, EC 4.2.1.115). Catalysed by UDP-N-acetylglucosamine 4,6-dehydratase: pseB (JZM60_07950).
- UDP-glucose => UDP-glucuronate. UDP-glucose + H2O + 2 NAD+ <=> UDP-glucuronate + 2 NADH + 2 H+ (R00286, EC 1.1.1.22). Catalysed by UDPglucose 6-dehydrogenase: JZM60_13165.
- Undecaprenyl phosphate alpha-L-Ara4FN => Undecaprenyl phosphate alpha-L-Ara4N. Undecaprenyl phosphate alpha-L-Ara4FN + H2O <=> Undecaprenyl phosphate alpha-L-Ara4N + Formate (R07662, EC 3.5.1.-). Catalysed by undecaprenyl phosphate-alpha-L-ara4FN deformylase: JZM60_00520.
- UDP-N-acetyl-alpha-D-glucosamine <=> UDP-N-acetyl-D-mannosamine (R00420, EC 5.1.3.14). Catalysed by UDP-N-acetylglucosamine 2-epimerase (non-hydrolysing): wecB (JZM60_12860).
- D-Mannose 1-phosphate <=> GDP-mannose. GTP + D-Mannose 1-phosphate <=> Diphosphate + GDP-mannose (R00885, EC 2.7.7.13). Catalysed by mannose-1-phosphate guanylyltransferase: JZM60_10530; mannose-1-phosphate guanylyltransferase / phosphomannomutase: JZM60_03795.
- D-Glucose 1-phosphate <=> UDP-glucose. UTP + D-Glucose 1-phosphate <=> Diphosphate + UDP-glucose (R00289, EC 2.7.7.9). Catalysed by UTP--glucose-1-phosphate uridylyltransferase: galU (JZM60_16520).
- N-Acetyl-alpha-D-glucosamine 1-phosphate => UDP-N-acetyl-alpha-D-glucosamine. UTP + N-Acetyl-alpha-D-glucosamine 1-phosphate <=> Diphosphate + UDP-N-acetyl-alpha-D-glucosamine (R00416, EC 2.7.7.23). Catalysed by bifunctional UDP-N-acetylglucosamine pyrophosphorylase / glucosamine-1-phosphate N-acetyltransferase: glmU (JZM60_06650).

Compounds on the reference map, across all species
UDP-glucose; UDP-N-acetyl-alpha-D-glucosamine; GDP-mannose; D-Glucose 1-phosphate; CMP-N-acetylneuraminate; UDP-glucuronate; D-Ribulose 5-phosphate; UDP-N-acetyl-D-galactosamine; N-Acetylneuraminate; D-Mannose 6-phosphate; GDP-L-fucose; CDP-glucose; D-Mannose 1-phosphate; N-Acetyl-D-mannosamine; dTDP-4-dehydro-beta-L-rhamnose; dTDP-glucose; Ferricytochrome b5; Ferrocytochrome b5; D-Arabinose 5-phosphate; UDP-N-acetyl-D-mannosamine; 3-Deoxy-D-manno-octulosonate; CDP-4-dehydro-6-deoxy-D-glucose; GDP-4-dehydro-6-deoxy-D-mannose; CDP-abequose; UDP-L-rhamnose; UDP-L-iduronate; GDP-6-deoxy-D-talose; GDP-6-deoxy-D-mannose; dTDP-6-deoxy-beta-L-talose; dTDP-L-rhamnose; N-Glycoloyl-neuraminate; CDP-3,6-dideoxy-D-glucose; CDP-3,6-dideoxy-D-mannose; CMP-N-glycoloylneuraminate; UDP-4-dehydro-6-deoxy-D-glucose; CMP-3-deoxy-D-manno-octulosonate; N-Acetyl-D-mannosamine 6-phosphate; dTDP-4-amino-4,6-dideoxy-D-glucose; CDP-4-dehydro-3,6-dideoxy-D-glucose; dTDP-4-amino-4,6-dideoxy-D-galactose; 3-Deoxy-D-manno-octulosonate 8-phosphate; N-Acetyl-alpha-D-glucosamine 1-phosphate; UDP-N-acetyl-2-amino-2-deoxy-D-glucuronate; UDP-2-acetamido-4-dehydro-2,6-dideoxyglucose; UDP-2-acetamido-4-amino-2,4,6-trideoxy-alpha-D-glucose; Sedoheptulose 7-phosphate; dTDP-4-acetamido-4,6-dideoxy-D-glucose; UDP-N-acetyl-D-mannosaminouronate; N-Acetylneuraminate 9-phosphate; ADP-D-glycero-beta-D-manno-heptose; ADP-L-glycero-beta-D-manno-heptose; dTDP-D-fucose; D-glycero-beta-D-manno-Heptose 7-phosphate; D-glycero-beta-D-manno-Heptose 1-phosphate; D-glycero-beta-D-manno-Heptose 1,7-bisphosphate; dTDP-4-oxo-6-deoxy-D-glucose; dTDP-3-oxo-6-deoxy-D-glucose; dTDP-3-amino-3,6-dideoxy-D-glucose; UDP-N-acetyl-D-galactosaminuronic acid; UDP-L-Ara4N; UDP-L-Ara4FN; UDP-L-Ara4O; Undecaprenyl phosphate alpha-L-Ara4FN; Undecaprenyl phosphate alpha-L-Ara4N; CDP-4-dehydro-3,6-dideoxy-D-glucose epimer; CDP-ascarylose; UDP-4-keto-rhamnose; UDP-2,3-diacetamido-2,3-dideoxy-alpha-D-glucuronate; UDP-2,3-diacetamido-2,3-dideoxy-alpha-D-mannuronate; UDP-2-acetamido-2,6-dideoxy-beta-L-arabino-hexos-4-ulose; D-glycero-alpha-D-manno-Heptose 7-phosphate; D-glycero-alpha-D-manno-Heptose 1,7-bisphosphate; D-glycero-alpha-D-manno-Heptose 1-phosphate; GDP-D-glycero-alpha-D-manno-heptose; dTDP-3-amino-3,6-dideoxy-alpha-D-galactopyranose; dTDP-3-dehydro-6-deoxy-alpha-D-galactopyranose; UDP-4-amino-4,6-dideoxy-N-acetyl-beta-L-altrosamine; UDP-2,4-bis(acetamido)-2,4,6-trideoxy-beta-L-altropyranose; 2,4-Bis(acetamido)-2,4,6-trideoxy-beta-L-altropyranose; Pseudaminic acid; CMP-pseudaminic acid; dTDP-3-acetamido-3,6-dideoxy-alpha-D-galactopyranose; UDP-N,N'-diacetylbacillosamine; UDP-2-acetamido-3-amino-2,3-dideoxy-alpha-D-glucuronate; UDP-2-acetamido-2-deoxy-alpha-D-ribo-hex-3-uluronate; dTDP-4-acetamido-4,6-dideoxy-alpha-D-galactose; N,N'-Diacetyllegionaminate; CMP-N,N'-diacetyllegionaminate; 2,4-Diacetamido-2,4,6-trideoxy-D-mannopyranose; GDP-4-dehydro-3,6-dideoxy-alpha-D-mannose; GDP-beta-L-colitose; GDP-4-amino-4,6-dideoxy-alpha-D-mannose; GDP-4-acetamido-4,6-dideoxy-alpha-D-mannose; dTDP-alpha-D-fucofuranose; UDP-2-acetamido-2,6-dideoxy-beta-L-talose; UDP-2-acetamido-2,6-dideoxy-beta-L-lyxo-4-hexulose; UDP-N-acetyl-beta-L-fucosamine; 3-Deoxy-D-glycero-D-galacto-non-2-ulopyranosonate; 3-Deoxy-D-glycero-D-galacto-non-2-ulopyranosonate 9-phosphate; CMP-3-deoxy-D-glycero-D-galacto-non-2-ulopyranosonate; UDP-2-acetamido-2-deoxy-alpha-D-galacturonamide; UDP-2,3-dideoxy-2-acetamido-3-acetamidino-alpha-D-mannuronic acid; UDP-2-acetamido-4-(D-alanylamino)-2,4,6-trideoxy-alpha-D-glucopyranose; UDP-2-acetamido-4-(D-alanylamino)-2,4,6-trideoxy-alpha-D-mannopyranose; 2-Acetamido-4-(D-alanylamino)-2,4,6-trideoxy-D-mannopyranose; 5-N-Acetyl-7-N-(D-alanyl)-legionaminic acid; CMP-5-N-acetyl-7-N-(D-alanyl)-legionaminic acid; UDP-2,4-diacetamido-2,4,6-trideoxy-beta-L-idose; UDP-2,4-diacetamido-2,4,6-trideoxy-beta-L-gulose; 2,4-Diacetamido-2,4,6-trideoxy-beta-L-gulose; 5,7-Diacetamido-3,5,7,9-tetradeoxy-L-glycero-D-galacto-non-2-ulosonic acid; CMP-5,7-diacetamido-3,5,7,9-tetradeoxy-L-glycero-D-galacto-non-2-ulosonic acid; dTDP-3-acetamido-3,6-dideoxy-alpha-D-glucose; UDP-2-acetamido-2,6-dideoxy-alpha-D-galactose; UDP-2-acetamido-2,6-dideoxy-alpha-D-glucose; UDP-2,6-dideoxy-2-acetamidino-beta-L-galactose; UDP-4-amino-4,6-dideoxy-N-acetyl-beta-L-idosamine; GDP-N-formyl-alpha-D-perosamine; UDP-2-acetamido-4-amino-2,4,6-trideoxy-D-galactose; UDP-2-acetamido-2-deoxy-L-altruronic acid; UDP-N-acetyl-alpha-D-xylosamine; UDP-yelosamine

Modules complete in this genome
- CMP-KDO biosynthesis, ribulose-5P => CMP-KDO (M00063)
- dTDP-L-Rha biosynthesis, Glc-1P => dTDP-L-Rha (M00793)
- GDP-L-Fuc biosynthesis, GDP-Man => GDP-L-Fuc (M01016)

Related pathways
- Pentose phosphate pathway; Fructose and mannose metabolism; Amino sugar and nucleotide sugar metabolism; Lipopolysaccharide biosynthesis
